L-proline degradation into L-glutamate in Drepanopeziza brunnea f. sp. 'multigermtubi' MB_m1

Class: Amino-acid degradation. Proteins placed by automatic annotation (unreviewed entries).

Sub-pathway: L-glutamate from L-proline
Step 2 of 2: L-glutamate gamma-semialdehyde dehydrogenase (EC 1.2.1.88). Genes: MBM_05755 (K1XTB4)
  L-glutamate 5-semialdehyde + NAD(+) + H2O = L-glutamate + NADH + 2 H(+) [RHEA:30235]
